# SLC17A2
Organism: Homo sapiens

Predicted complexes listed under this subunit:
1. SLC17A2, ATP8A1 [hu.MAP2]